Organism: Citrus clementina
Source: MapMan bin assignment (PLAZA 5.0)

Genes assigned to this bin (1):
- LOC18032892 (BAG family molecular chaperone regulator 7)

MapMan bin: Multi-process regulation > UPR (Unfolded Protein Response) signalling > S1P/S2P-bZIP17/28 pathway > regulatory co-chaperone (BAG7)
Identifier: 27.11.2.4
Parent bin: Multi-process regulation > UPR (Unfolded Protein Response) signalling > S1P/S2P-bZIP17/28 pathway
